Polypeptide chain elongation in Pseudomonas reinekei

Class: Protein biosynthesis. Proteins placed by automatic annotation (unreviewed entries).

Other members. Genes: efp (BVK86_27060, A0A1H0JLW6)
